phaeogem Pleurocladia lacustris, a genome-scale metabolic model of Pleurocladia lacustris: subsystems with one or two reactions (part 7 of 12)

1. D-Mannose 6-phosphate 1,6-phosphomutase
   α-D-mannose 1-phosphate <-> D-mannopyranose 6-phosphate  (cytosol)
   Genes: P_lacustris_contig1359_2534_1
2. D-mannose-6-phosphate aldose-ketose-isomerase
   D-mannopyranose 6-phosphate <-> β-D-fructofuranose 6-phosphate  (cytosol)
   Genes: (P_lacustris_contig429_10399_1) or (P_lacustris_contig349_9245_1) or (P_lacustris_contig937_15778_1) or (P_lacustris_contig2240_6658_1 and P_lacustris_contig349_9245_1 and P_lacustris_contig937_15778_1 and P_lacustris_contig429_10399_1) or (P_lacustris_contig2240_6658_1) or (P_lacustris_contig292_8421_1)
Subsystem: beta-1,4-D-mannosyl-N-acetyl-D-glucosamine degradation

1. D-mannose-6-phosphate aldose-ketose-isomerase
   D-mannopyranose 6-phosphate <-> β-D-fructofuranose 6-phosphate  (cytosol)
   Genes: (P_lacustris_contig429_10399_1) or (P_lacustris_contig349_9245_1) or (P_lacustris_contig937_15778_1) or (P_lacustris_contig2240_6658_1 and P_lacustris_contig349_9245_1 and P_lacustris_contig937_15778_1 and P_lacustris_contig429_10399_1) or (P_lacustris_contig2240_6658_1) or (P_lacustris_contig292_8421_1)
Subsystem: mannitol degradation II

1. 3-mercaptopyruvate:cyanide sulfurtransferase
   a reduced thioredoxin + 2-oxo-3-sulfanylpropanoate -> pyruvate + hydrogen sulfide + an oxidized thioredoxin  (cytosol)
   Genes: (P_lacustris_contig434_10463_1) or (P_lacustris_contig1096_783_1) or (P_lacustris_contig435_10474_1) or (P_lacustris_contig1275_1987_1 and P_lacustris_contig1275_1986_1)
Subsystem: L-cysteine degradation III

1. L-Methionine methanethiol-lyase (deaminating)
   L-methionine + H2O -> methanethiol + 2-oxobutanoate + ammonium  (cytosol)
   Genes: P_lacustris_contig404_10070_1
Subsystem: dimethyl sulfide biosynthesis from methionine

1. (R)-2-Methyl-3-oxopropanoyl-CoA CoA-carbonylmutase
   (R)-methylmalonyl-CoA <-> succinyl-CoA  (cytosol)
   Genes: P_lacustris_contig1101_854_1
Subsystem: conversion of succinate to propanoate

1. (R)-2-Methyl-3-oxopropanoyl-CoA CoA-carbonylmutase
   (R)-methylmalonyl-CoA <-> succinyl-CoA  (cytosol)
   Genes: P_lacustris_contig1101_854_1
2. Propanoyl-CoA:carbon-dioxide ligase (ADP-forming)
   ATP + propanoyl-CoA + hydrogencarbonate <-> H+ + (S)-methylmalonyl-CoA + phosphate + ADP  (cytosol)
   Genes: (P_lacustris_contig24_7214_1) or (P_lacustris_contig1968_5563_1) or (P_lacustris_contig2497_7484_1) or (P_lacustris_contig2497_7483_1 and P_lacustris_contig2497_7484_1 and P_lacustris_contig1892_5228_1) or (P_lacustris_contig23_6854_1) or (P_lacustris_contig2497_7483_1 and P_lacustris_contig1892_5228_1)
Subsystem: propanoyl CoA degradation I

1. Methylthioadenosine methylthioribohydrolase
   S-methyl-5'-thioadenosine + H2O -> 5-(methylsulfanyl)-D-ribose + adenine  (cytosol)
   Genes: (P_lacustris_contig173_4558_1 and P_lacustris_contig173_4557_1) or (P_lacustris_contig592_12430_1)
Subsystem: S-methyl-5'-thioadenosine degradation IV

1. Homocysteine Methyltransferase
   S-methyl-L-methionine + L-homocysteine -> H+ + 2 L-methionine  (cytosol)
   Genes: (P_lacustris_contig544_11876_1 and P_lacustris_contig1651_4173_1) or (P_lacustris_contig357_9390_1) or (P_lacustris_contig1651_4173_1) or (P_lacustris_contig544_11876_1) or (P_lacustris_contig442_10570_1)
Subsystem: S-methyl-L-methionine cycle

1. GTP:mRNA guanylyltransferase
   a diphospho-5'-ribonucleotide-[mRNA] + GTP + H+ -> a 5'-(5'-triphosphoguanosine)-(nucleotide)-[mRNA] + diphosphate  (cytosol)
   Genes: (P_lacustris_contig94_15795_1) or (P_lacustris_contig2392_7177_1)
2. S-adenosyl-L-methionine:mRNA (guanine-7-N-)-methyltransferase
   S-adenosyl-L-methionine + a 5'-(5'-triphosphoguanosine)-(nucleotide)-[mRNA] -> S-adenosyl-L-homocysteine + a 5'-(N7-methyl 5'-triphosphoguanosine)-(ribonucleotide)-[mRNA]  (cytosol)
   Genes: (P_lacustris_contig1479_3256_1) or (P_lacustris_contig137_2610_1)
Subsystem: mRNA capping I

1. 1D-myo-inositol-3-phosphate lyase (isomerizing)
   D-glucopyranose 6-phosphate -> 1D-myo-inositol 3-monophosphate  (cytosol)
   Genes: P_lacustris_contig132_2272_1
Subsystem: mycothiol biosynthesis

1. 1D-myo-inositol-3-phosphate lyase (isomerizing)
   D-glucopyranose 6-phosphate -> 1D-myo-inositol 3-monophosphate  (cytosol)
   Genes: P_lacustris_contig132_2272_1
2. 1-phosphatidyl-1D-myo-inositol-3-phosphate 3-phosphohydrolase
   a 1-phosphatidyl-1D-myo-inositol 3-phosphate + H2O -> a 1-phosphatidyl-1D-myo-inositol + phosphate  (cytosol)
   Genes: (P_lacustris_contig565_12100_1) or (P_lacustris_contig1932_5418_1) or (P_lacustris_contig1154_1191_1) or (P_lacustris_contig166_4213_1) or (P_lacustris_contig292_8421_1) or (P_lacustris_contig1598_3853_1) or (P_lacustris_contig660_13208_1) or (P_lacustris_contig827_14812_1) or (P_lacustris_contig999_16264_1) or (P_lacustris_contig465_10870_1) or (P_lacustris_contig390_9862_1) or (P_lacustris_contig660_13209_1) or (P_lacustris_contig258_7745_1) or (P_lacustris_contig1003_142_1) or (P_lacustris_contig1101_860_1) or (P_lacustris_contig660_13208_1 and P_lacustris_contig660_13209_1) or (P_lacustris_contig696_13547_1)
Subsystem: phosphatidylinositol biosynthesis I (bacteria)

1. 1D-myo-inositol-3-phosphate lyase (isomerizing)
   D-glucopyranose 6-phosphate -> 1D-myo-inositol 3-monophosphate  (cytosol)
   Genes: P_lacustris_contig132_2272_1
2. 1D-myo-Inositol 3-phosphate phosphahydrolase
   1D-myo-inositol 3-monophosphate + H2O -> myo-inositol + phosphate  (cytosol)
   Genes: (P_lacustris_contig707_13698_1) or (P_lacustris_contig2492_7477_1 and P_lacustris_contig1106_887_1) or (P_lacustris_contig288_8319_1) or (P_lacustris_contig66_13192_1) or (P_lacustris_contig348_9242_1) or (P_lacustris_contig2492_7477_1) or (P_lacustris_contig1085_713_1)
Subsystem: myo-inositol biosynthesis

1. 1D-myo-inositol-3-phosphate lyase (isomerizing)
   D-glucopyranose 6-phosphate -> 1D-myo-inositol 3-monophosphate  (cytosol)
   Genes: P_lacustris_contig132_2272_1
Subsystem: di-myo-inositol phosphate biosynthesis

1. myo-Inositol:NAD+ 2-oxidoreductase
   myo-inositol + NAD+ <-> scyllo-inosose + NADH + H+  (cytosol)
   Genes: (P_lacustris_contig233_6975_1) or (P_lacustris_contig421_10302_1) or (P_lacustris_contig860_15104_1) or (P_lacustris_contig2328_6961_1)
2. 1D-chiro-inositol:NAD+ oxidoreductase
   1D-chiro-inositol + NAD+ <-> 1-keto-D-chiro-inositol + NADH + H+  (cytosol)
   Genes: (P_lacustris_contig233_6975_1) or (P_lacustris_contig421_10302_1) or (P_lacustris_contig860_15104_1) or (P_lacustris_contig2328_6961_1)
Subsystem: myo-, chiro- and scyllo-inositol degradation

1. myo-Inositol:NAD+ 2-oxidoreductase
   myo-inositol + NAD+ <-> scyllo-inosose + NADH + H+  (cytosol)
   Genes: (P_lacustris_contig233_6975_1) or (P_lacustris_contig421_10302_1) or (P_lacustris_contig860_15104_1) or (P_lacustris_contig2328_6961_1)
Subsystem: myo-inositol degradation II

1. myo-Inositol:NAD+ 2-oxidoreductase
   myo-inositol + NAD+ <-> scyllo-inosose + NADH + H+  (cytosol)
   Genes: (P_lacustris_contig233_6975_1) or (P_lacustris_contig421_10302_1) or (P_lacustris_contig860_15104_1) or (P_lacustris_contig2328_6961_1)
2. alpha-D-Glucose 1-phosphate 1,6-phosphomutase
   α-D-glucopyranose 1-phosphate <-> D-glucopyranose 6-phosphate  (cytosol)
   Genes: (P_lacustris_contig709_13712_1) or (P_lacustris_contig985_16152_1) or (P_lacustris_contig299_8478_1) or (P_lacustris_contig2253_6708_1) or (P_lacustris_contig827_14810_1) or (P_lacustris_contig1359_2534_1) or (P_lacustris_contig955_15928_1) or (P_lacustris_contig955_15928_1 and P_lacustris_contig955_15926_1) or (P_lacustris_contig955_15926_1)
Subsystem: streptomycin biosynthesis

1. myo-Inositol:NAD+ 2-oxidoreductase
   myo-inositol + NAD+ <-> scyllo-inosose + NADH + H+  (cytosol)
   Genes: (P_lacustris_contig233_6975_1) or (P_lacustris_contig421_10302_1) or (P_lacustris_contig860_15104_1) or (P_lacustris_contig2328_6961_1)
2. 3-Oxopropanoate:NAD+ oxidoreductase (decarboxylating,
   3-oxopropanoate + CoA + NAD+ -> acetyl-CoA + CO2 + NADH  (cytosol)
   Genes: (P_lacustris_contig214_6301_1) or (P_lacustris_contig151_3428_1) or (P_lacustris_contig120_1527_1)
Subsystem: myo-inositol degradation I

1. ATP:NAD+ 2'-phosphotransferase
   NAD+ + ATP -> H+ + NADP+ + ADP  (cytosol)
   Genes: (P_lacustris_contig1546_3619_1) or (P_lacustris_contig538_11805_1) or (P_lacustris_contig99_16189_1) or (P_lacustris_contig211_6186_1) or (P_lacustris_contig435_10471_1) or (P_lacustris_contig941_15820_1) or (P_lacustris_contig538_11805_1 and P_lacustris_contig211_6186_1) or (P_lacustris_contig133_2338_1) or (P_lacustris_contig41_10130_1) or (P_lacustris_contig155_3640_1)
Subsystem: PWY-8148

1. ATP:NAD+ 2'-phosphotransferase
   NAD+ + ATP -> H+ + NADP+ + ADP  (cytosol)
   Genes: (P_lacustris_contig1546_3619_1) or (P_lacustris_contig538_11805_1) or (P_lacustris_contig99_16189_1) or (P_lacustris_contig211_6186_1) or (P_lacustris_contig435_10471_1) or (P_lacustris_contig941_15820_1) or (P_lacustris_contig538_11805_1 and P_lacustris_contig211_6186_1) or (P_lacustris_contig133_2338_1) or (P_lacustris_contig41_10130_1) or (P_lacustris_contig155_3640_1)
Subsystem: NAD phosphorylation and transhydrogenation

1. ATP:NAD+ 2'-phosphotransferase
   NAD+ + ATP -> H+ + NADP+ + ADP  (cytosol)
   Genes: (P_lacustris_contig1546_3619_1) or (P_lacustris_contig538_11805_1) or (P_lacustris_contig99_16189_1) or (P_lacustris_contig211_6186_1) or (P_lacustris_contig435_10471_1) or (P_lacustris_contig941_15820_1) or (P_lacustris_contig538_11805_1 and P_lacustris_contig211_6186_1) or (P_lacustris_contig133_2338_1) or (P_lacustris_contig41_10130_1) or (P_lacustris_contig155_3640_1)
Subsystem: NAD phosphorylation and dephosphorylation

1. NADH dehydrogenase (ubiquinone-8 )
   NADH [cytosol] + a ubiquinone [cytosol] + 5 H+ [cytosol] <-> 4 H+ [extracellular] + NAD+ [cytosol] + a ubiquinol [cytosol]
   Genes: (P_lacustris_contig1256_1852_1) or (P_lacustris_contig703_13660_1) or (P_lacustris_contig98_16121_1) or (P_lacustris_contig587_12358_1) or (P_lacustris_contig112_973_1) or (P_lacustris_contig921_15654_1) or (P_lacustris_contig509_11441_1) or (P_lacustris_contig143_3002_1) or (P_lacustris_contig1224_1676_1) or (P_lacustris_contig1092_762_1) or (P_lacustris_contig541_11841_1) or (P_lacustris_contig25_7498_1) or (P_lacustris_contig180_4881_1) or (P_lacustris_contig1358_2530_1) or (P_lacustris_contig292_8418_1) or (P_lacustris_contig88_15273_1) or (P_lacustris_contig211_6188_1) or (P_lacustris_contig173_4568_1) or (P_lacustris_contig858_15075_1) or (P_lacustris_contig66_13196_1) or (P_lacustris_contig1305_2206_1) or (P_lacustris_contig769_14279_1) or (P_lacustris_contig1057_529_1 and P_lacustris_contig1256_1848_1) or (P_lacustris_contig423_10320_1) or (P_lacustris_contig405_10077_1) or (P_lacustris_contig1_24_1)
Subsystem: NADH to cytochrome bd oxidase electron transfer I

1. NADH dehydrogenase (ubiquinone-8 )
   NADH [cytosol] + a ubiquinone [cytosol] + 5 H+ [cytosol] <-> 4 H+ [extracellular] + NAD+ [cytosol] + a ubiquinol [cytosol]
   Genes: (P_lacustris_contig1256_1852_1) or (P_lacustris_contig703_13660_1) or (P_lacustris_contig98_16121_1) or (P_lacustris_contig587_12358_1) or (P_lacustris_contig112_973_1) or (P_lacustris_contig921_15654_1) or (P_lacustris_contig509_11441_1) or (P_lacustris_contig143_3002_1) or (P_lacustris_contig1224_1676_1) or (P_lacustris_contig1092_762_1) or (P_lacustris_contig541_11841_1) or (P_lacustris_contig25_7498_1) or (P_lacustris_contig180_4881_1) or (P_lacustris_contig1358_2530_1) or (P_lacustris_contig292_8418_1) or (P_lacustris_contig88_15273_1) or (P_lacustris_contig211_6188_1) or (P_lacustris_contig173_4568_1) or (P_lacustris_contig858_15075_1) or (P_lacustris_contig66_13196_1) or (P_lacustris_contig1305_2206_1) or (P_lacustris_contig769_14279_1) or (P_lacustris_contig1057_529_1 and P_lacustris_contig1256_1848_1) or (P_lacustris_contig423_10320_1) or (P_lacustris_contig405_10077_1) or (P_lacustris_contig1_24_1)
Subsystem: NADH to cytochrome bo oxidase electron transfer I

1. NADH dehydrogenase (quinone)
   NADH + menadione + H+ -> NAD+ + menadiol  (cytosol)
   Genes: (P_lacustris_contig143_3002_1) or (P_lacustris_contig1092_762_1) or (P_lacustris_contig173_4568_1) or (P_lacustris_contig1256_1852_1) or (P_lacustris_contig921_15654_1) or (P_lacustris_contig88_15273_1) or (P_lacustris_contig703_13660_1) or (P_lacustris_contig112_973_1) or (P_lacustris_contig769_14279_1) or (P_lacustris_contig587_12358_1) or (P_lacustris_contig1305_2206_1)
Subsystem: menaquinol-4 biosynthesis II

1. ATP:N-acyl-D-mannosamine 6-phosphotransferase
   N-Acetyl-D-mannosamine + ATP -> H+ + N-acetyl-D-mannosamine 6-phosphate + ADP  (cytosol)
   Genes: P_lacustris_contig34_9125_1
2. RXN-9987
   UDP-N-acetyl-α-D-glucosamine + H2O -> N-acetyl-α-D-mannosamine + UDP + H+  (cytosol)
   Genes: P_lacustris_contig34_9125_1
Subsystem: CMP-N-acetylneuraminate biosynthesis I (eukaryotes)

1. ATP:N-acyl-D-mannosamine 6-phosphotransferase
   N-Acetyl-D-mannosamine + ATP -> H+ + N-acetyl-D-mannosamine 6-phosphate + ADP  (cytosol)
   Genes: P_lacustris_contig34_9125_1
Subsystem: N-acetylneuraminate and N-acetylmannosamine degradation I

1. rxn01178
   (E)-4-coumaroyl-CoA + 3 H+ + 3 malonyl-CoA -> naringenin chalcone + 3 CO2 + 4 CoA  (cytosol)
   Genes: (P_lacustris_contig927_15696_1) or (P_lacustris_contig38_9719_1) or (P_lacustris_contig515_11531_1 and P_lacustris_contig38_9719_1) or (P_lacustris_contig515_11531_1) or (P_lacustris_contig927_15696_1 and P_lacustris_contig515_11531_1 and P_lacustris_contig38_9719_1)
Subsystem: aromatic polyketides biosynthesis

1. NADPH:nitrate oxidoreductase
   H+ + nitrate + NADPH -> nitrite + H2O + NADP+  (cytosol)
   Genes: (P_lacustris_contig33_9013_1) or (P_lacustris_contig251_7562_1) or (P_lacustris_contig223_6618_1)
2. ammonium-hydroxide:NADP+ oxidoreductase
   nitrite + 3 NAD(P)H + 5 H+ -> ammonium + 3 NAD(P)+ + 2 H2O  (cytosol)
   Genes: (P_lacustris_contig767_14269_1) or (P_lacustris_contig233_6976_1) or (P_lacustris_contig32_8830_1) or (P_lacustris_contig1154_1188_1 and P_lacustris_contig1154_1189_1) or (P_lacustris_contig1154_1190_1) or (P_lacustris_contig1085_709_1)
Subsystem: nitrate reduction V (assimilatory)

1. nitrite reductase (NO-forming)
   nitrite + a reduced c-type cytochrome + 2 H+ -> nitric oxide + H2O + an oxidized c-type cytochrome  (cytosol)
   Genes: (P_lacustris_contig1475_3240_1) or (P_lacustris_contig179_4808_1)
Subsystem: nitrifier denitrification

1. nitrite reductase (NO-forming)
   nitrite + a reduced c-type cytochrome + 2 H+ -> nitric oxide + H2O + an oxidized c-type cytochrome  (cytosol)
   Genes: (P_lacustris_contig1475_3240_1) or (P_lacustris_contig179_4808_1)
Subsystem: ammonia oxidation II (anaerobic)

1. nitrite reductase (NO-forming)
   nitrite + a reduced c-type cytochrome + 2 H+ -> nitric oxide + H2O + an oxidized c-type cytochrome  (cytosol)
   Genes: (P_lacustris_contig1475_3240_1) or (P_lacustris_contig179_4808_1)
Subsystem: nitrite-dependent anaerobic methane oxidation

1. nitrite reductase (NO-forming)
   nitrite + a reduced c-type cytochrome + 2 H+ -> nitric oxide + H2O + an oxidized c-type cytochrome  (cytosol)
   Genes: (P_lacustris_contig1475_3240_1) or (P_lacustris_contig179_4808_1)
Subsystem: nitrate reduction VII (denitrification)

1. ATP:4-amino-5-hydroxymethyl-2-methylpyrimidine 5-phosphotransferase
   ATP + 4-amino-2-methyl-5-pyrimidinemethanol -> H+ + ADP + 4-amino-2-methyl-5-(phosphooxymethyl)pyrimidine  (cytosol)
   Genes: (P_lacustris_contig637_12925_1) or (P_lacustris_contig890_15378_1)
2. ATP:4-amino-2-methyl-5-phosphomethylpyrimidine phosphotransferase
   4-amino-2-methyl-5-(phosphooxymethyl)pyrimidine + ATP -> 4-amino-2-methyl-5-(diphosphooxymethyl)pyrimidine + ADP  (cytosol)
   Genes: (P_lacustris_contig637_12925_1) or (P_lacustris_contig890_15378_1)
Subsystem: hydroxymethylpyrimidine salvage

1. Carbamoyl-phosphate:L-ornithine carbamoyltransferase
   L-ornithine + carbamoyl phosphate <-> H+ + L-citrulline + phosphate  (cytosol)
   Genes: (P_lacustris_contig294_8443_1) or (P_lacustris_contig633_12899_1)
Subsystem: L-ornithine degradation II (Stickland reaction)

1. Carbamoyl-phosphate:L-ornithine carbamoyltransferase
   L-ornithine + carbamoyl phosphate <-> H+ + L-citrulline + phosphate  (cytosol)
   Genes: (P_lacustris_contig294_8443_1) or (P_lacustris_contig633_12899_1)
2. cyanase
   carbamate + 2 H+ -> CO2 + ammonium  (cytosol)
Subsystem: L-citrulline degradation

1. L-Ornithine carboxy-lyase
   H+ + L-ornithine -> CO2 + putrescine  (cytosol)
   Genes: (P_lacustris_contig1197_1470_1 and P_lacustris_contig463_10852_1) or (P_lacustris_contig442_10573_1) or (P_lacustris_contig1814_4932_1) or (P_lacustris_contig845_14973_1) or (P_lacustris_contig845_14973_1 and P_lacustris_contig1814_4932_1) or (P_lacustris_contig136_2539_1)
2. rxn05118
   4-aminobutanal <-> 1-pyrroline + H2O  (cytosol)
Subsystem: superpathway of ornithine degradation

1. L-Ornithine ammonia-lyase(cyclizing)
   L-ornithine -> L-proline + ammonium  (cytosol)
   Genes: P_lacustris_contig105_472_1
Subsystem: L-ornithine degradation I (L-proline biosynthesis)

1. L-Ornithine ammonia-lyase(cyclizing)
   L-ornithine -> L-proline + ammonium  (cytosol)
   Genes: P_lacustris_contig105_472_1
Subsystem: L-proline biosynthesis II (from arginine)

1. Oxalate:CoA ligase (AMP-forming)
   CoA + oxalate + ATP -> oxalyl-CoA + diphosphate + AMP  (cytosol)
   Genes: P_lacustris_contig2541_7657_1
Subsystem: oxalate degradation VI

1. chorismate:L-glutamine aminotransferase
   chorismate + L-glutamine -> 4-amino-4-deoxychorismate + L-glutamate  (cytosol)
   Genes: P_lacustris_contig132_2291_1
Subsystem: chloramphenicol biosynthesis

1. ATP:pantothenate 4'-phosphotransferase
   ATP + (R)-pantothenate -> H+ + (R)-4'-phosphopantothenate + ADP  (cytosol)
   Genes: (P_lacustris_contig1003_136_1) or (P_lacustris_contig348_9231_1) or (P_lacustris_contig1901_5282_1) or (P_lacustris_contig1003_136_1 and P_lacustris_contig1003_135_1) or (P_lacustris_contig2190_6453_1)
Subsystem: phosphopantothenate biosynthesis II

1. ATP:pantothenate 4'-phosphotransferase
   ATP + (R)-pantothenate -> H+ + (R)-4'-phosphopantothenate + ADP  (cytosol)
   Genes: (P_lacustris_contig1003_136_1) or (P_lacustris_contig348_9231_1) or (P_lacustris_contig1901_5282_1) or (P_lacustris_contig1003_136_1 and P_lacustris_contig1003_135_1) or (P_lacustris_contig2190_6453_1)
Subsystem: superpathway of coenzyme A biosynthesis III (mammals)

1. PEP carboxylase
   phosphoenolpyruvate + hydrogencarbonate -> phosphate + oxaloacetate  (cytosol)
   Genes: (P_lacustris_contig13_2156_1) or (P_lacustris_contig174_4600_1)
2. Carbonic acid hydro-lyase
   hydrogencarbonate + H+ <-> CO2 + H2O  (cytosol)
   Genes: (P_lacustris_contig23_6850_1) or (P_lacustris_contig872_15217_1) or (P_lacustris_contig1572_3751_1) or (P_lacustris_contig890_15375_1) or (P_lacustris_contig3_8500_1)
Subsystem: CO2 fixation into oxaloacetate (anaplerotic)

1. PEP carboxylase
   phosphoenolpyruvate + hydrogencarbonate -> phosphate + oxaloacetate  (cytosol)
   Genes: (P_lacustris_contig13_2156_1) or (P_lacustris_contig174_4600_1)
2. Pyruvate:carbon-dioxide ligase (ADP-forming)
   pyruvate + hydrogencarbonate + ATP -> H+ + oxaloacetate + ADP + phosphate  (cytosol)
   Genes: (P_lacustris_contig6_12492_1) or (P_lacustris_contig1416_2901_1)
Subsystem: Methanobacterium thermoautotrophicum biosynthetic metabolism

1. beta-D-Glucose 6-phosphate ketol-isomerase
   α-D-glucose 6-phosphate <-> β-D-fructofuranose 6-phosphate  (cytosol)
   Genes: (P_lacustris_contig122_1643_1) or (P_lacustris_contig143_2991_1) or (P_lacustris_contig1510_3441_1)
Subsystem: sucrose biosynthesis III

1. beta-D-Glucose 6-phosphate ketol-isomerase
   α-D-glucose 6-phosphate <-> β-D-fructofuranose 6-phosphate  (cytosol)
   Genes: (P_lacustris_contig122_1643_1) or (P_lacustris_contig143_2991_1) or (P_lacustris_contig1510_3441_1)
Subsystem: D-sorbitol biosynthesis I

1. 3-Phospho-D-glycerate:NAD+ 2-oxidoreductase
   3-phospho-D-glycerate + NAD+ <-> H+ + 3-phosphooxypyruvate + NADH  (cytosol)
   Genes: (P_lacustris_contig336_9069_1) or (P_lacustris_contig895_15414_1) or (P_lacustris_contig1143_1121_1)
2. 3-Phosphoserine:2-oxoglutarate aminotransferase
   O-phospho-L-serine + 2-oxoglutarate <-> L-glutamate + 3-phosphooxypyruvate  (cytosol)
   Genes: (P_lacustris_contig336_9069_1) or (P_lacustris_contig912_15586_1)
Subsystem: L-cysteine biosynthesis IX (Trichomonas vaginalis)

1. 3-phosphatidyl-1'-glycerol-3'-phosphate synthase
   a CDP-diacylglycerol + sn-glycerol 3-phosphate -> CMP + a phosphatidylglycerophosphate + H+  (cytosol)
   Genes: P_lacustris_contig529_11682_1
2. PGP phosphatase
   a phosphatidylglycerophosphate + H2O -> a phosphatidylglycerol + phosphate  (cytosol)
   Genes: (P_lacustris_contig231_6926_1) or (P_lacustris_contig858_15075_1) or (P_lacustris_contig359_9425_1)
Subsystem: phosphatidylglycerol biosynthesis I (plastidic)

1. 3-phosphatidyl-1'-glycerol-3'-phosphate synthase
   a CDP-diacylglycerol + sn-glycerol 3-phosphate -> CMP + a phosphatidylglycerophosphate + H+  (cytosol)
   Genes: P_lacustris_contig529_11682_1
2. PGP phosphatase
   a phosphatidylglycerophosphate + H2O -> a phosphatidylglycerol + phosphate  (cytosol)
   Genes: (P_lacustris_contig231_6926_1) or (P_lacustris_contig858_15075_1) or (P_lacustris_contig359_9425_1)
Subsystem: phosphatidylglycerol biosynthesis II (non-plastidic)

1. N-Acetyl-D-glucosamine 1-phosphate 1,6-phosphomutase
   N-acetyl-D-glucosamine 6-phosphate <-> N-acetyl-α-D-glucosamine 1-phosphate  (cytosol)
   Genes: (P_lacustris_contig2406_7231_1) or (P_lacustris_contig955_15928_1) or (P_lacustris_contig955_15928_1 and P_lacustris_contig955_15926_1) or (P_lacustris_contig955_15926_1)
Subsystem: chitin derivatives degradation

1. Acetyl-CoA:orthophosphate acetyltransferase
   phosphate + acetyl-CoA <-> acetyl phosphate + CoA  (cytosol)
   Genes: P_lacustris_contig572_12178_1
Subsystem: methanogenesis from acetate

1. Acetyl-CoA:orthophosphate acetyltransferase
   phosphate + acetyl-CoA <-> acetyl phosphate + CoA  (cytosol)
   Genes: P_lacustris_contig572_12178_1
Subsystem: sulfolactate degradation II

1. pyruvate dehydrogenase (NAD+)
   pyruvate + NAD+ + CoA -> acetyl-CoA + CO2 + NADH  (cytosol)
   Genes: P_lacustris_contig16_3888_1
2. Acetyl-CoA:orthophosphate acetyltransferase
   phosphate + acetyl-CoA <-> acetyl phosphate + CoA  (cytosol)
   Genes: P_lacustris_contig572_12178_1
Subsystem: pyruvate fermentation to acetate II

1. Acetyl-CoA:orthophosphate acetyltransferase
   phosphate + acetyl-CoA <-> acetyl phosphate + CoA  (cytosol)
   Genes: P_lacustris_contig572_12178_1
Subsystem: gallate degradation III (anaerobic)

1. Acetyl-CoA:orthophosphate acetyltransferase
   phosphate + acetyl-CoA <-> acetyl phosphate + CoA  (cytosol)
   Genes: P_lacustris_contig572_12178_1
Subsystem: sulfoacetaldehyde degradation I

1. Acetyl-CoA:orthophosphate acetyltransferase
   phosphate + acetyl-CoA <-> acetyl phosphate + CoA  (cytosol)
   Genes: P_lacustris_contig572_12178_1
Subsystem: pyruvate fermentation to acetate IV

1. Acetyl-CoA:orthophosphate acetyltransferase
   phosphate + acetyl-CoA <-> acetyl phosphate + CoA  (cytosol)
   Genes: P_lacustris_contig572_12178_1
Subsystem: acetate and ATP formation from acetyl-CoA I

1. UDP-N-acetylmuramoyl-L-alanyl-D-glutamyl-meso-2,6-diaminopimelyl-D-alanyl-D-alanine:undecaprenyl-phosphate transferase
   UDP-N-acetyl-α-D-muramoyl-L-alanyl-γ-D-glutamyl-meso-2,6-diaminopimeloyl-D-alanyl-D-alanine + di-trans,octa-cis-undecaprenyl phosphate -> Und-PP-Mur2Ac-L-Ala-γ-D-Glu-DAP-D-Ala-D-Ala + UMP  (cytosol)
   Genes: (P_lacustris_contig143_2998_1) or (P_lacustris_contig592_12424_1)
Subsystem: peptidoglycan biosynthesis I (meso-diaminopimelate containing)

1. CDP-diacylglycerol-L-serine O-phosphatidyltransferase
   a CDP-diacylglycerol + L-serine -> CMP + a phosphatidylserine + H+  (cytosol)
   Genes: (P_lacustris_contig2481_7456_1) or (P_lacustris_contig1761_4690_1)
2. PS decarboxylase
   a phosphatidylserine + H+ -> a phosphatidylethanolamine + CO2  (cytosol)
   Genes: (P_lacustris_contig177_4724_1) or (P_lacustris_contig41_10141_1)
Subsystem: phosphatidylethanolamine biosynthesis I

1. alpha-D-Glucose 1-phosphate 1,6-phosphomutase
   α-D-glucopyranose 1-phosphate <-> D-glucopyranose 6-phosphate  (cytosol)
   Genes: (P_lacustris_contig709_13712_1) or (P_lacustris_contig985_16152_1) or (P_lacustris_contig299_8478_1) or (P_lacustris_contig2253_6708_1) or (P_lacustris_contig827_14810_1) or (P_lacustris_contig1359_2534_1) or (P_lacustris_contig955_15928_1) or (P_lacustris_contig955_15928_1 and P_lacustris_contig955_15926_1) or (P_lacustris_contig955_15926_1)
2. 4-α-glucosyltransferase
   a maltodextrin + D-glucopyranose <-> a maltodextrin + maltose  (cytosol)
   Genes: P_lacustris_contig74_14007_1
Subsystem: starch degradation V

1. alpha-D-Glucose 1-phosphate 1,6-phosphomutase
   α-D-glucopyranose 1-phosphate <-> D-glucopyranose 6-phosphate  (cytosol)
   Genes: (P_lacustris_contig709_13712_1) or (P_lacustris_contig985_16152_1) or (P_lacustris_contig299_8478_1) or (P_lacustris_contig2253_6708_1) or (P_lacustris_contig827_14810_1) or (P_lacustris_contig1359_2534_1) or (P_lacustris_contig955_15928_1) or (P_lacustris_contig955_15928_1 and P_lacustris_contig955_15926_1) or (P_lacustris_contig955_15926_1)
Subsystem: starch degradation III

1. alpha-D-Glucose 1-phosphate 1,6-phosphomutase
   α-D-glucopyranose 1-phosphate <-> D-glucopyranose 6-phosphate  (cytosol)
   Genes: (P_lacustris_contig709_13712_1) or (P_lacustris_contig985_16152_1) or (P_lacustris_contig299_8478_1) or (P_lacustris_contig2253_6708_1) or (P_lacustris_contig827_14810_1) or (P_lacustris_contig1359_2534_1) or (P_lacustris_contig955_15928_1) or (P_lacustris_contig955_15928_1 and P_lacustris_contig955_15926_1) or (P_lacustris_contig955_15926_1)
Subsystem: CDP-6-deoxy-D-gulose biosynthesis

1. Q-cycle
   a plastoquinol [cytosol] + 2 an oxidized plastocyanin [cytosol] + 2 H+ [extracellular] -> a plastoquinone [cytosol] + 2 a reduced plastocyanin [cytosol] + 4 H+ [cytosol]
   Genes: P_lacustris_contig338_9100_1 and P_lacustris_contig338_9098_1
Subsystem: cyclic electron flow

1. Prephenate hydro-lyase (decarboxylating)
   H+ + prephenate <-> 3-phenyl-2-oxopropanoate + H2O + CO2  (cytosol)
   Genes: (P_lacustris_contig573_12193_1) or (P_lacustris_contig363_9490_1) or (P_lacustris_contig961_15966_1)
Subsystem: L-phenylalanine biosynthesis III (cytosolic, plants)

1. prephenate dehydrogenase (NAD+)
   prephenate + NAD+ -> 3-(4-hydroxyphenyl)pyruvate + CO2 + NADH  (cytosol)
   Genes: P_lacustris_contig961_15966_1
Subsystem: 3-dimethylallyl-4-hydroxybenzoate biosynthesis

1. glutaredoxin reductase (glutathione)
   2 glutathione + an oxidized glutaredoxin -> glutathione disulfide + a reduced glutaredoxin  (cytosol)
2. serine O-acetyltransferase
   L-serine + acetyl-CoA -> O-acetyl-L-serine + CoA  (cytosol)
   Genes: (P_lacustris_contig102_277_1) or (P_lacustris_contig32_8837_1) or (P_lacustris_contig1166_1274_1) or (P_lacustris_contig896_15422_1) or (P_lacustris_contig32_8836_1)
Subsystem: L-cysteine biosynthesis VII (from S-sulfo-L-cysteine)

1. glutaredoxin reductase (glutathione)
   2 glutathione + an oxidized glutaredoxin -> glutathione disulfide + a reduced glutaredoxin  (cytosol)
Subsystem: glutathione-glutaredoxin redox reactions

1. PROPCOASYN-RXN
   propanoyl-CoA + an oxidized electron-transfer flavoprotein + H+ -> acryloyl-CoA + a reduced electron-transfer flavoprotein  (cytosol)
   Genes: P_lacustris_contig386_9780_1
2. rxn02261
   3-hydroxypropanoyl-CoA + H2O -> H+ + 3-hydroxypropanoate + CoA  (cytosol)
   Genes: (P_lacustris_contig424_10339_1) or (P_lacustris_contig1047_460_1)
Subsystem: beta-alanine biosynthesis II

1. peptidylarginine deiminase
   a [protein]-L-arginine + H2O -> a [protein]-L-citrulline + ammonium  (cytosol)
   Genes: P_lacustris_contig258_7752_1
Subsystem: protein citrullination

1. Protocatechuate:oxygen 4,5-oxidoreductase (decyclizing)
   dioxygen + protocatechuate -> H+ + 4-carboxy-2-hydroxymuconate-6-semialdehyde  (cytosol)
   Genes: P_lacustris_contig224_6647_1
Subsystem: protocatechuate degradation I (meta-cleavage pathway)

1. ATP:D-ribose-5-phosphate pyrophosphotransferase
   D-ribose 5-phosphate + ATP <-> H+ + 5-phospho-α-D-ribose 1-diphosphate + AMP  (cytosol)
   Genes: (P_lacustris_contig634_12902_1) or (P_lacustris_contig990_16199_1) or (P_lacustris_contig434_10460_1) or (P_lacustris_contig718_13796_1) or (P_lacustris_contig1904_5288_1) or (P_lacustris_contig1033_370_1 and P_lacustris_contig634_12902_1 and P_lacustris_contig990_16199_1) or (P_lacustris_contig1033_370_1)
Subsystem: PRPP biosynthesis

1. ATP:pseudouridine 5'-phosphotransferase
   pseudouridine + ATP -> H+ + pseudouridine 5'-phosphate + ADP  (cytosol)
   Genes: P_lacustris_contig230_6896_1
2. Uracil hydro-lyase (adding D-ribose 5-phosphate)
   D-ribofuranose 5-phosphate + uracil <-> H2O + pseudouridine 5'-phosphate  (cytosol)
   Genes: (P_lacustris_contig879_15263_1) or (P_lacustris_contig230_6896_1)
Subsystem: pseudouridine degradation

1. H2O:plastoquinone reductase (light-dependent)
   hν [cytosol] + 2 a plastoquinone [cytosol] + 4 H+ [extracellular] + 2 H2O [cytosol] -> 2 a plastoquinol [cytosol] + 4 H+ [cytosol] + dioxygen [cytosol]
   Genes: (P_lacustris_contig758_14178_1) or (P_lacustris_contig423_10328_1)
Subsystem: protective electron sinks in the thylakoid membrane (PSII to PTOX)

1. S-Adenosyl-L-methionine:putrescine N-methyltransferase
   S-adenosyl-L-methionine + putrescine -> H+ + S-adenosyl-L-homocysteine + N-methylputrescine  (cytosol)
   Genes: (P_lacustris_contig1766_4705_1 and P_lacustris_contig1766_4706_1) or (P_lacustris_contig1766_4706_1) or (P_lacustris_contig1766_4705_1)
Subsystem: N-methyl-Δ1-pyrrolinium cation biosynthesis

1. 5-amino-1-(5-phospho-D-ribosyl)imidazole formate-lyase (decarboxylating, 4-amino-2-methyl-5-phosphomethylpyrimidine-forming)
   S-adenosyl-L-methionine + 5-amino-1-(5-phospho-β-D-ribosyl)imidazole -> 4-amino-2-methyl-5-(phosphooxymethyl)pyrimidine + 5'-deoxyadenosine + L-methionine + formate + carbon monoxide + 3 H+  (cytosol)
   Genes: P_lacustris_contig784_14429_1
2. ATP:4-amino-2-methyl-5-phosphomethylpyrimidine phosphotransferase
   4-amino-2-methyl-5-(phosphooxymethyl)pyrimidine + ATP -> 4-amino-2-methyl-5-(diphosphooxymethyl)pyrimidine + ADP  (cytosol)
   Genes: (P_lacustris_contig637_12925_1) or (P_lacustris_contig890_15378_1)
Subsystem: 4-amino-2-methyl-5-diphosphomethylpyrimidine biosynthesis

1. pyruvate dehydrogenase (NAD+)
   pyruvate + NAD+ + CoA -> acetyl-CoA + CO2 + NADH  (cytosol)
   Genes: P_lacustris_contig16_3888_1
Subsystem: superpathway of glycolysis, pyruvate dehydrogenase, TCA, and glyoxylate bypass

1. pyruvate dehydrogenase (NAD+)
   pyruvate + NAD+ + CoA -> acetyl-CoA + CO2 + NADH  (cytosol)
   Genes: P_lacustris_contig16_3888_1
2. Succinate:CoA ligase (ADP-forming)
   succinate + CoA + ATP <-> succinyl-CoA + ADP + phosphate  (cytosol)
   Genes: P_lacustris_contig15_3355_1
Subsystem: pyruvate fermentation to acetate V

1. quercetin 2,3-dioxygenase
   quercetin + dioxygen -> 2-protocatechuoylphloroglucinolcarboxylate + carbon monoxide  (cytosol)
   Genes: P_lacustris_contig173_4564_1 and P_lacustris_contig173_4565_1
Subsystem: rutin degradation

1. Q-insertase
   a guanine34 in tRNA + queuine -> a queuosine34 in tRNA + guanine  (cytosol)
   Genes: P_lacustris_contig1434_3016_1
Subsystem: queuosine biosynthesis II (queuine salvage)

1. (R)-2-Methylmalate hydro-lyase
   (R)-citramalate <-> citraconate + H2O  (cytosol)
   Genes: (P_lacustris_contig177_4729_1) or (P_lacustris_contig527_11666_1)
Subsystem: 2,5-xylenol and 3,5-xylenol degradation

1. 1,2-dihydroxy-5-(methylthio)pent-1-en-3-one:oxygen oxidoreductase
   1,2-dihydroxy-5-(methylsulfanyl)pent-1-en-3-one + dioxygen -> H+ + 3-(methylsulfanyl)propanoate + formate + carbon monoxide  (cytosol)
   Genes: (P_lacustris_contig260_7816_1) or (P_lacustris_contig20_5747_1)
Subsystem: 3-methylthiopropanoate biosynthesis

1. (2R)-3-sulfolactate dehydrogenase (NAD+)
   (2R)-3-sulfolactate + NAD+ <-> H+ + 3-sulfopyruvate + NADH  (cytosol)
   Genes: P_lacustris_contig58_12249_1
Subsystem: coenzyme M biosynthesis I

1. (2R)-3-sulfolactate dehydrogenase (NAD+)
   (2R)-3-sulfolactate + NAD+ <-> H+ + 3-sulfopyruvate + NADH  (cytosol)
   Genes: P_lacustris_contig58_12249_1
2. L-Cysteate:2-oxoglutarate aminotransferase
   L-cysteate + 2-oxoglutarate <-> 3-sulfopyruvate + L-glutamate  (cytosol)
   Genes: (P_lacustris_contig558_12013_1) or (P_lacustris_contig15_3366_1)
Subsystem: (R)-cysteate degradation

1. Acrylamidase
   acrylamide + H2O -> ammonium + acrylate  (cytosol)
   Genes: P_lacustris_contig1555_3666_1
Subsystem: acrylonitrile degradation I

1. cob(II)yrinic acid-a,c-diamide:FMN oxidoreductase
   a [reduced flavoprotein] + 2 cob(II)yrinate a,c-diamide-[corrinoid adenosyltranferase] -> an [oxidized flavoprotein] + 2 cob(I)yrinate a,c-diamide-[corrinoid adenosyltranferase] + 2 H+  (cytosol)
Subsystem: adenosylcobinamide-GDP biosynthesis from cobyrinate a,c-diamide

1. succinate dehydrogenase (ubiquinone)
   a menaquinol + fumarate <-> a menaquinone + succinate  (cytosol)
   Genes: (P_lacustris_contig885_15327_1) or (P_lacustris_contig98_16116_1) or (P_lacustris_contig670_13314_1) or (P_lacustris_contig17_4415_1)
2. glycerol-3-phosphate dehydrogenase (quinone)
   a menaquinone + sn-glycerol 3-phosphate -> a menaquinol + glycerone phosphate  (cytosol)
   Genes: (P_lacustris_contig870_15205_1) or (P_lacustris_contig39_9842_1) or (P_lacustris_contig266_7965_1) or (P_lacustris_contig840_14945_1)
Subsystem: glycerol-3-phosphate to fumarate electron transfer

1. succinate dehydrogenase (ubiquinone)
   a menaquinol + fumarate <-> a menaquinone + succinate  (cytosol)
   Genes: (P_lacustris_contig885_15327_1) or (P_lacustris_contig98_16116_1) or (P_lacustris_contig670_13314_1) or (P_lacustris_contig17_4415_1)
Subsystem: NADH to fumarate electron transfer

1. succinate dehydrogenase (ubiquinone)
   a menaquinol + fumarate <-> a menaquinone + succinate  (cytosol)
   Genes: (P_lacustris_contig885_15327_1) or (P_lacustris_contig98_16116_1) or (P_lacustris_contig670_13314_1) or (P_lacustris_contig17_4415_1)
Subsystem: hydrogen to fumarate electron transfer

1. ATP:riboflavin 5'-phosphotransferase
   ATP + riboflavin -> FMN + ADP + H+  (cytosol)
   Genes: (P_lacustris_contig365_9504_1) or (P_lacustris_contig761_14220_1)
Subsystem: roseoflavin biosynthesis

1. ATP:riboflavin 5'-phosphotransferase
   ATP + riboflavin -> FMN + ADP + H+  (cytosol)
   Genes: (P_lacustris_contig365_9504_1) or (P_lacustris_contig761_14220_1)
Subsystem: 5,6-dimethylbenzimidazole biosynthesis I (aerobic)

1. ATP:D-ribose 5-phosphotransferase
   D-ribofuranose + ATP -> D-ribofuranose 5-phosphate + ADP + H+  (cytosol)
   Genes: (P_lacustris_contig961_15966_1) or (P_lacustris_contig165_4143_1) or (P_lacustris_contig1032_365_1) or (P_lacustris_contig472_10983_1) or (P_lacustris_contig63_12847_1) or (P_lacustris_contig186_5108_1) or (P_lacustris_contig186_5108_1 and P_lacustris_contig63_12847_1 and P_lacustris_contig63_12848_1)
Subsystem: ribose phosphorylation

1. RXN-10
   O-ureido-L-homoserine + L-aspartate + ATP -> H+ + canavaninosuccinate + AMP + diphosphate  (cytosol)
   Genes: P_lacustris_contig788_14458_1
2. RXN-22
   canavaninosuccinate -> L-canavanine + fumarate  (cytosol)
   Genes: P_lacustris_contig804_14639_1
Subsystem: canavanine biosynthesis

1. 4-methylsalicylate hydroxylase
   4-methylsalicylate + dioxygen + NADH + 2 H+ -> 4-methylcatechol + CO2 + H2O + NAD+  (cytosol)
   Genes: (P_lacustris_contig322_8887_1) or (P_lacustris_contig212_6222_1) or (P_lacustris_contig134_2398_1) or (P_lacustris_contig230_6894_1 and P_lacustris_contig2216_6587_1)
2. 5-methylsalicylate hydroxylase
   5-methylsalicylate + dioxygen + NADH + 2 H+ -> CO2 + 4-methylcatechol + H2O + NAD+  (cytosol)
   Genes: (P_lacustris_contig322_8887_1) or (P_lacustris_contig212_6222_1) or (P_lacustris_contig134_2398_1) or (P_lacustris_contig230_6894_1 and P_lacustris_contig2216_6587_1)
Subsystem: methylsalicylate degradation

1. R09226
   4-methyl-3-oxoadipate-enol-lactone + H2O -> 4-methyl-3-oxoadipate + H+  (cytosol)
   Genes: P_lacustris_contig515_11529_1
Subsystem: 4-methylcatechol degradation (ortho cleavage)

1. RXN-10425
   5-chloroprotocatechuate + dioxygen -> H+ + 6-chloro-2-hydroxy-4-carboxymuconate-6-semialdehyde  (cytosol)
   Genes: P_lacustris_contig224_6647_1
Subsystem: 3-chlorobenzoate degradation II (via protocatechuate)

1. RXN-10425
   5-chloroprotocatechuate + dioxygen -> H+ + 6-chloro-2-hydroxy-4-carboxymuconate-6-semialdehyde  (cytosol)
   Genes: P_lacustris_contig224_6647_1
Subsystem: 3,4-dichlorobenzoate degradation

1. 3-Fumarylpyruvate acylhydrolase
   3-fumarylpyruvate + H2O -> H+ + fumarate + pyruvate  (cytosol)
   Genes: P_lacustris_contig569_12140_1
Subsystem: 5-nitroanthranilate degradation

1. 3-Fumarylpyruvate acylhydrolase
   3-fumarylpyruvate + H2O -> H+ + fumarate + pyruvate  (cytosol)
   Genes: P_lacustris_contig569_12140_1
Subsystem: gentisate degradation I

1. RXN-10451
   3'-phosphoadenylyl-sulfate + cis-tuberonic acid -> adenosine 3',5'-bisphosphate + cis-12-sulfojasmonate + H+  (cytosol)
   Genes: P_lacustris_contig46_10795_1
Subsystem: jasmonoyl-L-isoleucine inactivation

1. phosphatidylcholine-serine O-phosphatidyltransferase
   a phosphatidylcholine + L-serine -> a phosphatidylserine + choline  (cytosol)
   Genes: (P_lacustris_contig648_13049_1) or (P_lacustris_contig2481_7456_1)
Subsystem: phosphatidylserine biosynthesis I